# Viral life cycle - HIV-1 - Pseudomonas kurunegalensis
KEGG pathway pkk03250
Organism: Pseudomonas kurunegalensis (Prokaryotes > Bacteria > other Gammaproteobacteria > Pseudomonas)
Genes are placed on KEGG's reference pathway by orthology. The organism may not use every step.
Class: Genetic Information Processing > Information processing in viruses

Genes:
* QQ992_20895: peptidylprolyl isomerase A [K03767; EC 5.2.1.8]
